Glycerophospholipid metabolism in Aeromicrobium camelliae

Class: Membrane lipid metabolism. Proteins placed by automatic annotation (unreviewed entries).

Member: glycerol-3-phosphate dehydrogenase [NAD(P)(+)] (EC 1.1.1.94); glycerol-3-phosphate dehydrogenase (NAD(+)) (EC 1.1.1.8). Genes: gpsA (EHW97_01360, A0A3N6YK61)
  sn-glycerol 3-phosphate + NAD(+) = dihydroxyacetone phosphate + NADH + H(+) [RHEA:11092]
  sn-glycerol 3-phosphate + NADP(+) = dihydroxyacetone phosphate + NADPH + H(+) [RHEA:11096]
